Pathway: Amino sugar and nucleotide sugar metabolism - Bradyrhizobium roseum
KEGG pathway bros00520
Organism: Bradyrhizobium roseum (Prokaryotes > Bacteria > Alphaproteobacteria > Bradyrhizobium)
The steps and any description are KEGG's general ones. This genome's genes are matched to them by orthology.
Only part of this genome's gene assignments is listed here.
Class: Metabolism > Glycan biosynthesis and metabolism

[UDP-MurNAc biosynthesis, Fru-6P => UDP-MurNAc (module M00995, complete in this genome)]
1. D-Fructose 6-phosphate => D-Glucosamine 6-phosphate. L-Glutamine + D-Fructose 6-phosphate <=> L-Glutamate + D-Glucosamine 6-phosphate (R00768, EC 2.6.1.16). Catalysed by glutamine---fructose-6-phosphate transaminase (isomerizing): glmS (QUH67_17570).
2. D-Glucosamine 6-phosphate <=> alpha-D-Glucosamine 1-phosphate. alpha-D-Glucosamine 1-phosphate <=> D-Glucosamine 6-phosphate (R02060, EC 5.4.2.10). Catalysed by phosphoglucosamine mutase: glmM (QUH67_29565).
3. alpha-D-Glucosamine 1-phosphate => N-Acetyl-alpha-D-glucosamine 1-phosphate. Acetyl-CoA + alpha-D-Glucosamine 1-phosphate <=> CoA + N-Acetyl-alpha-D-glucosamine 1-phosphate (R05332, EC 2.3.1.157). Catalysed by bifunctional UDP-N-acetylglucosamine pyrophosphorylase / glucosamine-1-phosphate N-acetyltransferase: glmU (QUH67_17545).
4. N-Acetyl-alpha-D-glucosamine 1-phosphate => UDP-N-acetyl-alpha-D-glucosamine. UTP + N-Acetyl-alpha-D-glucosamine 1-phosphate <=> Diphosphate + UDP-N-acetyl-alpha-D-glucosamine (R00416, EC 2.7.7.23). Catalysed by bifunctional UDP-N-acetylglucosamine pyrophosphorylase / glucosamine-1-phosphate N-acetyltransferase: glmU.
5. UDP-N-acetyl-alpha-D-glucosamine => UDP-N-acetyl-3-(1-carboxyvinyl)-D-glucosamine. Phosphoenolpyruvate + UDP-N-acetyl-alpha-D-glucosamine <=> UDP-N-acetyl-3-(1-carboxyvinyl)-D-glucosamine + Orthophosphate (R00660, EC 2.5.1.7). Catalysed by UDP-N-acetylglucosamine 1-carboxyvinyltransferase: murA (QUH67_00035), murA (QUH67_03935).
6. UDP-N-acetyl-3-(1-carboxyvinyl)-D-glucosamine => UDP-N-acetylmuramate. UDP-N-acetylmuramate + NAD+ <=> UDP-N-acetyl-3-(1-carboxyvinyl)-D-glucosamine + NADH + H+ (R03191, EC 1.3.1.98). Catalysed by UDP-N-acetylmuramate dehydrogenase: murB (QUH67_28270). Alternatively: UDP-N-acetylmuramate + NADP+ <=> UDP-N-acetyl-3-(1-carboxyvinyl)-D-glucosamine + NADPH + H+ (R03192, EC 1.3.1.98). Catalysed by UDP-N-acetylmuramate dehydrogenase: murB.

[GDP-D-Rha4N biosynthesis, Fru-6P => GDP-D-Rha4N (module M01006, complete in this genome)]
1. D-Fructose 6-phosphate <=> D-Mannose 6-phosphate. D-Mannose 6-phosphate <=> D-Fructose 6-phosphate (R00772, EC 5.3.1.8). Catalysed by mannose-6-phosphate isomerase: QUH67_32340; mannose-1-phosphate guanylyltransferase / mannose-6-phosphate isomerase: QUH67_25565.
2. D-Mannose 6-phosphate <=> D-Mannose 1-phosphate (R01818, EC 5.4.2.8). Catalysed by phosphomannomutase / phosphoglucomutase: QUH67_32565.
3. D-Mannose 1-phosphate <=> GDP-mannose. GTP + D-Mannose 1-phosphate <=> Diphosphate + GDP-mannose (R00885, EC 2.7.7.13). Catalysed by mannose-1-phosphate guanylyltransferase / mannose-6-phosphate isomerase: QUH67_25565.
4. GDP-mannose => GDP-4-dehydro-6-deoxy-D-mannose. GDP-mannose <=> GDP-4-dehydro-6-deoxy-D-mannose + H2O (R00888, EC 4.2.1.47). Catalysed by GDPmannose 4,6-dehydratase: gmd (QUH67_25740), gmd (QUH67_25825).
5. GDP-4-dehydro-6-deoxy-D-mannose => GDP-4-amino-4,6-dideoxy-alpha-D-mannose. GDP-4-amino-4,6-dideoxy-alpha-D-mannose + 2-Oxoglutarate <=> GDP-4-dehydro-6-deoxy-D-mannose + L-Glutamate (R10460, EC 2.6.1.102). Catalysed by perosamine synthetase: QUH67_34430.

[Further reactions]
* N-Acetylmuramate => N-Acetylmuramic acid alpha-1-phosphate. N-Acetylmuramate + ATP <=> N-Acetylmuramic acid alpha-1-phosphate + ADP (R11024, EC 2.7.1.221). Catalysed by N-acetylmuramate 1-kinase: tsaE (QUH67_00410).
* alpha-D-Glucose 6-phosphate <=> D-Glucose 1-phosphate. D-Glucose 1-phosphate <=> alpha-D-Glucose 6-phosphate (R00959, EC 5.4.2.2). Catalysed by phosphoglucomutase: pgm (QUH67_06840); phosphomannomutase / phosphoglucomutase: QUH67_32565.
* N-Acetyl-D-glucosamine => N-Acetyl-alpha-D-glucosamine 1-phosphate. N-Acetyl-D-glucosamine + ATP <=> N-Acetyl-alpha-D-glucosamine 1-phosphate + ADP (R08968, EC 2.7.1.162, 2.7.1.-). Catalysed by N-acetylmuramate 1-kinase: tsaE.
* Chitobiose => N-Acetyl-D-glucosamine. Chitobiose + H2O <=> 2 N-Acetyl-D-glucosamine (R00022, EC 3.2.1.52). Catalysed by beta-N-acetylhexosaminidase: QUH67_11235.
* alpha-D-Glucose 6-phosphate <=> beta-D-Fructose 6-phosphate (R02740, EC 5.3.1.9). Catalysed by transaldolase / glucose-6-phosphate isomerase: QUH67_08035.
* alpha-D-Glucose 6-phosphate <=> D-Fructose 6-phosphate (R13199, EC 5.3.1.9). Catalysed by transaldolase / glucose-6-phosphate isomerase: QUH67_08035.
* D-Glucose 1-phosphate <=> CDP-glucose. CTP + D-Glucose 1-phosphate <=> Diphosphate + CDP-glucose (R00956, EC 2.7.7.33). Catalysed by glucose-1-phosphate cytidylyltransferase: rfbF (QUH67_10665).
* D-Glucose 1-phosphate => dTDP-glucose. dTTP + D-Glucose 1-phosphate <=> Diphosphate + dTDP-glucose (R02328, EC 2.7.7.24). Catalysed by glucose-1-phosphate thymidylyltransferase: rfbA (QUH67_11660).
* D-Mannose => D-Mannose 6-phosphate. Protein N(pi)-phospho-L-histidine + D-Mannose <=> Protein histidine + D-Mannose 6-phosphate (R02630, EC 2.7.1.191). Catalysed by mannose PTS system EIIA component: QUH67_32725.

[Modules complete in this genome]
* UDP-GlcNAc biosynthesis, prokaryotes, Fru-6P => UDP-GlcNAc (M00909)
* UDP-MurNAc biosynthesis, Fru-6P => UDP-MurNAc (M00995)
* GDP-D-Rha4N biosynthesis, Fru-6P => GDP-D-Rha4N (M01006)
* GDP-Man biosynthesis, Fru-6P => GDP-Man (M01000)
